AGORA2 Bacteroides fragilis ERR1022457: Pyrimidine catabolism
Organism: Bacteroides fragilis ERR1022457
9 reactions and 7 genes.

1. DCMP Deaminase, EC 3.5.4.12
   dCMP + H2O + H+ <=> dUMP + Ammonium  (cytosol)
   Genes: ERR1022457.contigs.RAST.CDS.2916

2. 5-Nucleotidase (dUMP), EC 3.1.3.5, 3.1.3.89
   dUMP + H2O => Deoxyuridine + phosphate  (cytosol)
   Genes: (ERR1022457.contigs.RAST.CDS.2805 or ERR1022457.contigs.RAST.CDS.4043 or ERR1022457.contigs.RAST.CDS.4044) or ERR1022457.contigs.RAST.CDS.2074

3. DUTP Diphosphatase, EC 3.6.1.-, 3.6.1.23, 3.6.1.9
   dUTP + H2O => dUMP + H+ + Diphosphate  (cytosol)
   Genes: ERR1022457.contigs.RAST.CDS.229

4. 5-Nucleotidase (UMP), EC 3.1.3.5
   H2O + UMP => phosphate + Uridine  (cytosol)
   Genes: ERR1022457.contigs.RAST.CDS.4044 or ERR1022457.contigs.RAST.CDS.2805 or ERR1022457.contigs.RAST.CDS.4043

5. 5-Nucleotidase (dCMP), EC 3.1.3.5, 3.1.3.89
   dCMP + H2O => Deoxycytidine + phosphate  (cytosol)
   Genes: ERR1022457.contigs.RAST.CDS.4044 or ERR1022457.contigs.RAST.CDS.4043 or ERR1022457.contigs.RAST.CDS.2805

6. Deoxycytidine Deaminase, EC 3.5.4.5
   Deoxycytidine + H2O + H+ => Deoxyuridine + Ammonium  (cytosol)
   Genes: ERR1022457.contigs.RAST.CDS.493

7. 5-Nucleotidase (CMP), EC 3.1.3.5, 3.1.3.91
   CMP + H2O => Cytidine + phosphate  (cytosol)
   Genes: ERR1022457.contigs.RAST.CDS.4043 or ERR1022457.contigs.RAST.CDS.2805 or ERR1022457.contigs.RAST.CDS.4044

8. Cytidine Deaminase, EC 3.5.4.5
   Cytidine + H2O + H+ => Ammonium + Uridine  (cytosol)
   Genes: ERR1022457.contigs.RAST.CDS.493

9. 5-Nucleotidase (dTMP), EC 3.1.3.35, 3.1.3.5, 3.1.3.89
   dTMP + H2O => phosphate + Thymidine  (cytosol)
   Genes: ERR1022457.contigs.RAST.CDS.4044 or ERR1022457.contigs.RAST.CDS.2805 or ERR1022457.contigs.RAST.CDS.4043

Genes: ERR1022457.contigs.RAST.CDS.493, ERR1022457.contigs.RAST.CDS.2916, ERR1022457.contigs.RAST.CDS.229, ERR1022457.contigs.RAST.CDS.2805, ERR1022457.contigs.RAST.CDS.4043, ERR1022457.contigs.RAST.CDS.4044, ERR1022457.contigs.RAST.CDS.2074